One subsystem of AGORA2 Bacteroides salyersiae CL02T12C01, a genome-scale metabolic model of Bacteroides salyersiae CL02T12C01, version 2.01: 13 reactions and 13 genes.

1. S-Adenosyl-L-methionine:zymosterol C-methyltransferase
   S-Adenosyl-L-methionine + zymosterol <=> S-Adenosyl-L-homocysteine + Fecosterol + H+  (cytosol)
   Genes: RB604_RS20720 [WP_005933372.1] or HMPREF1071_RS21380

2. S-Adenosyl-L-methionine: Cycloartenol Methyltransferase
   S-Adenosyl-L-methionine + Cycloartenol <=> 24-Methylenecycloartanol + S-Adenosyl-L-homocysteine + H+  (cytosol)
   Genes: HMPREF1071_RS21380 or RB604_RS20720 [WP_005933372.1]

3. S-adenosyl-L-methionine:16-methoxy-2,3-dihydro-3-hydroxytabersonine N-methyltransferase
   16-Methoxy-2,3-dihydro-3-hydroxytabersonine + S-Adenosyl-L-methionine <=> S-Adenosyl-L-homocysteine + Deacetoxyvindoline + H+  (cytosol)
   Genes: panB [WP_005932625.1] or HMPREF1071_RS13490

4. 4-Methylumbelliferyl-acetate acylhydrolase
   4-Methylumbelliferyl acetate + H2O <=> Acetate + H+ + Hymecromone  (cytosol)
   Genes: HMPREF1071_RS11485

5. (R)-mandelate:NAD+ 2-oxidoreductase
   NAD+ + (R)-Mandelate <=> Benzoylformate + H+ + NADH  (cytosol)
   Genes: RB604_RS06215 [WP_025819137.1] or HMPREF1071_RS05950

6. Phaseollidin-hydrate hydro-lyase
   Phaseollidin hydrate <=> H2O + Phaseollidin  (cytosol)
   Genes: WP_007478650.1 or WP_007478689.1 or RB604_RS08535 [WP_007478671.1]

7. (R)-(+)-Citronellal:NAD+ Oxidoreductase
   H2O + NAD+ + (R)-(+)-Citronellal <=> Citronellate + 2 H+ + NADH  (cytosol)
   Genes: RB604_RS06215 [WP_025819137.1] or HMPREF1071_RS05950

8. (S)-(-)-Citronellal:NAD+ Oxidoreductase
   H2O + NAD+ + (S)-3,7-Dimethyloct-6-enal <=> Citronellate + 2 H+ + NADH  (cytosol)
   Genes: HMPREF1071_RS05950 or RB604_RS06215 [WP_025819137.1]

9. thiomorpholine-3-carboxylate:NADP+ 5,6-oxidoreductase
   NADP+ + Thiomorpholine 3-carboxylate <=> 3,4-Dehydrothiomorpholine-3-carboxylate + H+ + NADPH  (cytosol)
   Genes: WP_007480887.1

10. thiomorpholine-3-carboxylate:NAD+ 5,6-oxidoreductase
   NAD+ + Thiomorpholine 3-carboxylate <=> 3,4-Dehydrothiomorpholine-3-carboxylate + H+ + NADH  (cytosol)
   Genes: WP_007480887.1

11. UDPglucose:gibberellin 2-O-beta-D-glucosyltransferase
   Gibberellin 3 + UDPglucose <=> Gibberellin 2-O-beta-D-glucoside + H+ + UDP  (cytosol)
   Genes: HMPREF1071_RS17120

12. violaxanthin-neoxanthin isomerase (epoxide-opening)
   Violaxanthin <=> Neoxanthin  (cytosol)
   Genes: HMPREF1071_RS17445

13. violaxanthin-neoxanthin isomerase (epoxide-opening)
   9-cis-Neoxanthin <=> 9-cis-Violaxanthin  (cytosol)
   Genes: HMPREF1071_RS17445

Subsystem: Flavonoid, isoflavonoid, and polyphenol metabolism